A KEGG organism pathway
Organism: Myroides odoratimimus (Prokaryotes > Bacteria > Bacteroidota > Myroides)
Projected from a reference pathway through KEGG orthologs, so not all of it need apply to this organism.

Genes:
AS202_06115: transcription-repair coupling factor [K03723; EC 5.6.2.4]
AS202_19425: ABC-ATPase UvrA [K03701]
AS202_19570: ABC-ATPase UvrA [K03701]
AS202_12910: excinuclease ABC subunit B [K03702]
AS202_06310: excinuclease ABC subunit C [K03703]
AS202_10810: DNA helicase UvrD [K03657; EC 5.6.2.4]
AS202_12890: ATP-dependent DNA helicase [K03657; EC 5.6.2.4]
AS202_00890: hypothetical protein [K03657; EC 5.6.2.4]
AS202_03825: DNA polymerase I [K02335; EC 2.7.7.7]
AS202_01505: DNA ligase [K01972; EC 6.5.1.2]

The pathway described above: Nucleotide excision repair - Myroides odoratimimus
KEGG pathway mod03420
Class: Genetic Information Processing > Replication and repair

Nucleotide excision repair (NER) is a mechanism to recognize and repair bulky DNA damage caused by compounds, environmental carcinogens, and exposure to UV-light. In humans hereditary defects in the NER pathway are linked to at least three diseases: xeroderma pigmentosum (XP), Cockayne syndrome (CS), and trichothiodystrophy (TTD). The repair of damaged DNA involves at least 30 polypeptides within two different sub-pathways of NER known as transcription-coupled repair (TCR-NER) and global genome repair (GGR-NER). TCR refers to the expedited repair of lesions located in the actively transcribed strand of genes by RNA polymerase II (RNAP II). In GGR-NER the first step of damage recognition involves XPC-hHR23B complex together with XPE complex (in prokaryotes, uvrAB complex). The following steps of GGR-NER and TCR-NER are similar.
